Pathway: Tyrosine metabolism - Glutamicibacter ectropisis
KEGG pathway gey00350
Organism: Glutamicibacter ectropisis (Prokaryotes > Bacteria > Actinomycetota > Glutamicibacter)
The steps and any description are KEGG's general ones. This genome's genes are matched to them by orthology.
Only part of this genome's gene assignments is listed here.
Class: Metabolism > Amino acid metabolism

## Reactions
2-Hydroxy-5-carboxymethylmuconate semialdehyde <=> 5-Carboxymethyl-2-hydroxymuconate. 2-Hydroxy-5-carboxymethylmuconate semialdehyde + NAD+ + H2O <=> 5-Carboxymethyl-2-hydroxymuconate + NADH + H+ (R04418, EC 1.2.1.60). Catalysed by 5-carboxymethyl-2-hydroxymuconic-semialdehyde dehydrogenase: hpaE (QMQ05_06425).
2-Hydroxyhepta-2,4-dienedioate => 2,4-Dihydroxyhept-2-enedioate. 2-Hydroxyhepta-2,4-dienedioate + H2O <=> 2,4-Dihydroxyhept-2-enedioate (R06897, EC 4.2.1.-). Catalysed by 2-oxo-hept-3-ene-1,7-dioate hydratase: hpaH (QMQ05_03095).
2-Oxohept-3-enedioate => 2,4-Dihydroxyhept-2-enedioate. 2-Oxohept-3-enedioate + H2O <=> 2,4-Dihydroxyhept-2-enedioate (R04132, EC 4.2.1.-). Catalysed by 2-oxo-hept-3-ene-1,7-dioate hydratase: hpaH.
3,4-Dihydroxyphenylethyleneglycol <=> 3,4-Dihydroxymandelaldehyde. 3,4-Dihydroxyphenylethyleneglycol + NAD+ <=> 3,4-Dihydroxymandelaldehyde + NADH + H+ (R04880, EC 1.1.1.1). Catalysed by alcohol dehydrogenase, propanol-preferring: adhP (QMQ05_00770).
